MapMan bin: Protein biosynthesis > aminoacyl-tRNA synthetase activities > lysine-tRNA ligase
Species: Coffea canephora
Database: MapMan bin assignment (PLAZA 5.0)
Identifier: 17.2.13
Parent bin: Protein biosynthesis > aminoacyl-tRNA synthetase activities

Genes assigned to this bin (3):
- Cc07_g21030
- Cc01_g00140
- Cc04_g03360
